One subsystem of AGORA2 Acinetobacter johnsonii ANC 3681, a genome-scale metabolic model of Acinetobacter johnsonii ANC 3681, version 2.01: 134 reactions and 105 genes.

1. Demand for ATP, Cytosolic
   ATP + Water → ADP + proton + hydrogenphosphate  (cytosol)

2. DNA replication
   → DNA replication  (cytosol)
   Genes: F946_RS03135 and unknown gene and (F946_RS12395 [WP_004982784.1] or F946_RS12395) and parE [F946_RS01850] and topA [F946_RS03560] and F946_RS16445 and ligA [F946_RS13055] and dnaN [F946_RS00095] and parC [F946_RS02330] and dnaE [F946_RS10630] and (gyrB [F946_RS00085] or gyrB [WP_004977715.1]) and (dnaX [F946_RS16200] or F946_RS02025) and scpB [F946_RS12925] and (dnaA [F946_RS00100] or hda [F946_RS07140]) and (gyrA [F946_RS11760] or gyrA [WP_004982557.1]) and unknown genes and F946_RS12920 and holA [F946_RS13705] and unknown gene and smc [F946_RS13065] and ssb [F946_RS01450]

3. Protein biosynthesis
   → Protein biosynthesis  (cytosol)
   Genes: rplT [F946_RS04130] and rplQ [F946_RS00475] and rpmD [F946_RS00510] and rplV [F946_RS00575] and unknown gene and rpmA [F946_RS12610] and rpsN [F946_RS00535] and rpsC [F946_RS00570] and rpsD [F946_RS00485] and tyrS [F946_RS00225] and rplE [F946_RS00540] and cysS [F946_RS10750] and ileS [F946_RS14270] and rplL [F946_RS02690] and rpsF [F946_RS10495] and rpsH [F946_RS00530] and rplM [F946_RS13460] and rpsS [F946_RS00580] and unknown gene and rplW [F946_RS00590] and glyQ [F946_RS03285] and metG [F946_RS08520] and rpsU [F946_RS10885] and rplS [F946_RS00945] and rpsP [F946_RS00960] and rpmI [F946_RS04125] and rplA [F946_RS02680] and rpmC [F946_RS00560] and gatC [F946_RS08855] and leuS [F946_RS13715] and rpsQ [F946_RS00555] and hisS [F946_RS13800] and rpsE [F946_RS00515] and rplB [F946_RS00585] and rplJ [F946_RS02685] and rplF [F946_RS00525] and rplC [F946_RS00600] and (fmt [WP_004978439.1] or fmt [F946_RS02165]) and argS [F946_RS14735] and thrS [F946_RS04075] and glyS [F946_RS03280] and rplI [F946_RS10505] and rpmF [F946_RS12890] and unknown gene and tilS [F946_RS04195] and serS [F946_RS12580] and gatA [F946_RS08860] and rplN [F946_RS00550] and rplO [F946_RS00505] and aspS [F946_RS13965] and rplX [F946_RS00545] and rpmB [F946_RS03625] and rplR [F946_RS00520] and rpsO [F946_RS03090] and rpsL [F946_RS15205] and alaS [F946_RS11215] and gatB [F946_RS08865] and gltX [F946_RS01175] and (rpmE [F946_RS06335] or F946_RS00820) and rpsK [F946_RS00490] and rplP [F946_RS00565] and pheS [F946_RS04155] and pheT [F946_RS04160] and rpsB [F946_RS11700] and rpmH [F946_RS00105] and rpsI [F946_RS13465] and rpsR [F946_RS10500] and rpsG [F946_RS15210] and rplD [F946_RS00595] and rpsT [F946_RS10080] and trpS [F946_RS12250] and rpsJ [F946_RS00605] and rpmG [F946_RS03620] and rplU [F946_RS12615] and F946_RS12675 and rpsM [F946_RS00495] and lysS [F946_RS08045]

4. RNA transcription
   → RNA transcription  (cytosol)
   Genes: rpoB [F946_RS02695] and nusA [F946_RS02965] and (rnpA [F946_RS00110] or rnpA [WP_004697431.1]) and unknown genes and trmD [F946_RS00950] and (rpoD [WP_004982818.1] or rpoD [F946_RS12525]) and (rnc [F946_RS06555] or rnc [WP_004980405.1]) and mnmC [F946_RS13595] and F946_RS00480 and F946_RS07290 and rpoC [F946_RS02700] and unknown gene

Boundary reactions, cytosol, leaves the system: 4-Hydroxy-benzyl alcohol; 5-deoxyribose; S-Adenosyl-4-methylthio-2-oxobutanoate; Sodium; Biotin; 5-Deoxyadenosine; KDO(2)-lipid IV(A) with laurate; [ThiS protein].

Boundary reactions, extracellular space, both ways: 2-Hydroxyphenylacetate; 4-Aminobutanoate; (4-hydroxyphenyl)acetaldehyde; 4-hydroxyphenylacetate; 7-Aminoclonazepam; Malonate; L-cysteate(1-); Acetate; Acetoacetate; Acetaldehyde; 2-Oxoglutarate; D-alanine; L-alanine; L-alanyl-L-aspartate; L-alanyl-L-glutamine; L-alanyl-L-glutamate; L-alanylglycine; L-alanyl-L-histidine; L-alanyl-L-leucine; L-alanyl-L-threonine; 7-Amino Nitrozepam; L-arginine; L-asparagine; L-aspartate; (R)-3-hydroxybutyrate; Butyrate; butanesulfonate; calcium(2+); Cadmium; L-cysteinylglycine; Chloramphenicol; Choline; Chloride; Carbon dioxide; Co2+; Cu2+; Clonazepam; Ethanolamine; ethanesulfonate; Ethanol; Fe2+; Fe3+; Fumarate; D-Galactarate; D-glucarate(2-); L-glutamate; Glycine; Glycyl-L-asparagine; Glycyl-L-aspartate; Gly-Cys; Glycyl-L-glutamine; Glycyl-L-glutamate; Glycylleucine; Glycyl-L-methionine; Glycylphenylalanine; Glycylproline; Glycyl-L-tyrosine; proton; Water; Hexadecanoate (n-C16:0); hexanesulfonate; Hg2+; L-histidine; Hypoxanthine; L-isoleucine; Isethionic acid; potassium; D-lactate; L-lactate; L-leucine; L-lysine; L-malate; methanol; D-Methionine; L-methionine; L-methionyl-L-alanine; L-methionine-R-sulfoxide; L-Methionine Sulfoxide; magnesium; Mn2+; 3-(n-Morpholino)Propanesulfonic Acid; Menaquinone 8; methanesulfonate; Sodium; Nicotinate; Nitrosochloramphenicol; Ammonium; NMN; Nitrite; Nitrate; Nitrazepam, Benzalin, Neozepam; O2; octadecanoate (n-C18:0); Ornithine; oxalate(2-); Lead; L-phenylalanine; Protoheme; hydrogenphosphate; Pimelate; (R)-Pantothenate; Diphosphate; L-proline; Putrescine; D-serine; L-serine; sulfate; Spermidine; Succinate; sulfoacetate; Taurine; L-tryptophan; thiosulfate(2-); tetradecanoate (n-C14:0); L-tyrosine; uracil; L-valine; Xanthine; Zinc.

Boundary reactions, cytosol, both ways: Produced biomass; Sulfur; Thiocarboxy-[ThiS protein].

Subsystem: Exchange/demand reaction